Carbapenem biosynthesis - Enterobacter cloacae ECNIH5
KEGG pathway ecli00332
Organism: Enterobacter cloacae ECNIH5 (Prokaryotes > Bacteria > Enterobacteria > Enterobacter)
Projected from a reference pathway through KEGG orthologs, so not all of it need apply to this organism.
Class: Metabolism > Biosynthesis of other secondary metabolites

Carbapenems are broad-spectrum beta-lactam antibiotics, which are often considered as the antibiotics of last resort. A naturally occurring carbapenem, thienamycin, was first discovered in Streptomyces cattleya. This diagram shows how a simple carbapenem, carbapenem-3-carboxylate, is synthesized from malonyl-CoA and pyrroline-5-carboxylate. For structurally complex carbapenems, such as thienamycin, olivanic acid, epi-thienamycin and carbapenems of the OA-6129 group, uncertainty remains about the mechanism and timing for the inversion of the C-5 carbapenam bridgehead, the desaturation of the C-2/C-3 bond and the attachment of the C-2 and C-6 side chains.

Reactions
L-Glutamate => L-Glutamyl 5-phosphate. ATP + L-Glutamate <=> ADP + L-Glutamyl 5-phosphate (R00239, EC 2.7.2.11). Catalysed by glutamate 5-kinase: ECNIH5_04430.
L-Glutamyl 5-phosphate => L-Glutamate 5-semialdehyde. L-Glutamate 5-semialdehyde + Orthophosphate + NADP+ <=> L-Glutamyl 5-phosphate + NADPH + H+ (R03313, EC 1.2.1.41). Catalysed by glutamate-5-semialdehyde dehydrogenase: ECNIH5_04435.

Compounds on the reference map, across all species
CoA; L-Glutamate; Malonyl-CoA; L-Proline; Pantetheine; Pantetheine 4'-phosphate; L-Glutamate 5-semialdehyde; L-Glutamyl 5-phosphate; (S)-1-Pyrroline-5-carboxylate; Thienamycin; (5R)-Carbapen-2-em-3-carboxylate; Epithienamycin E; (2S,5S)-trans-Carboxymethylproline; (3S,5S)-Carbapenam-3-carboxylic acid; 8-Dehydroxythienamycin; Northienamycin; PS-5; OA-6129 B1; OA-6129 B2; N-Acetylthienamycin; Epithienamycin F; OA-6129 A; OA-6129 C; MM 4550; Deacetylepithienamycin F; C20818; C20819; 2,3-Dihydrothienamycin; C20821; C20822; C20823; (2R,3R,5R)-2-(S-Pantetheinyl)-carbapenam-3-carboxylate; (2R,3R,5S,6R)-6-(Methyl)-2-(S-pantetheinyl)-carbapenam-3-carboxylate; (2R,3R,5S,6R)-6-(Ethyl)-2-(S-pantetheinyl)-carbapenam-3-carboxylate; 6-Desethyl-OA-6129 A; C23073

Related pathways
Arginine and proline metabolism
